# Cell cycle organisation > organellar DNA replication > genome stability maintenance > recombinase (RecA)

Organism: Avicennia marina
Source: MapMan bin assignment (PLAZA 5.0)

Genes assigned to this bin (4):
MSTRG.19504, MSTRG.16119, MSTRG.6403, MSTRG.10553

Identifier: 13.5.8.1
Parent bin: Cell cycle organisation > organellar DNA replication > genome stability maintenance
